Organism: Geminocystis herdmanii PCC 6308, genome GCF_000332235.1 (Cyanobacteriota); 4 of 12 orthologous groups of one pathway present.

- RlmL, 23S rRNA G2445 N2-methylase RlmL (COG0116; EC 2.1.1.173): SYN6308_RS00250 (WP_017292414.1, 374 aa)
- RlmN, 23S rRNA A2503 and tRNA A37 adenine C2-methylase RlmN (COG0820; EC 2.1.1.192): SYN6308_RS07140 (WP_017293752.1, 339 aa)
- RluA, 23S rRNA- or tRNA-specific pseudouridine synthase RluA (COG0564; EC 5.4.99.28;EC 5.4.99.29): SYN6308_RS01035 (WP_017292569.1, 291 aa), SYN6308_RS16710 (WP_040467359.1, 581 aa)
- MrnC, 23S rRNA maturation mini-RNase III (COG1939; EC 3.1.26.-): SYN6308_RS16245 (WP_017295505.1, 152 aa)
Not found in this genome: RlmE (COG0293), RlmF (COG3129), RlmH (COG1576), RlmJ (COG2961), RlmK (COG1092), RlmM (COG2933), RlhA (COG0826), YhaM (COG3481)

Pathway or system: 23S rRNA modification.
